# RNA biosynthesis > transcriptional regulation > transcription factor (HUA2)

Organism: Pisum sativum
Source: MapMan bin assignment (PLAZA 5.0)

Genes assigned to this bin (3):
- Psat3g065560
- Psat6g099360
- Psat7g177440

Identifier: 15.5.47
Parent bin: RNA biosynthesis > transcriptional regulation
